N-glycan degradation in Microthyrium microscopicum

Class: Glycan metabolism. Proteins placed by automatic annotation (unreviewed entries).

Other members. Genes: BT63DRAFT_459617 (A0A6A6TY29)
